Pathway: Mannose type O-glycan biosynthesis - Corynebacterium lujinxingii
KEGG pathway cluj00515
Organism: Corynebacterium lujinxingii (Prokaryotes > Bacteria > Actinomycetota > Corynebacterium)
Derived from the reference map by orthology, which does not show that the pathway is active here.
Class: Metabolism > Glycan biosynthesis and metabolism

Biosynthesis of mammalian O-mannosyl glycans is initiated by the transfer of mannose from mannose-P-Dol to serine or threonine residue, followed by extensions with N-acetylglucosamine (GlcNAc) and galactose (Gal) to generate core M1, M2 and M3 glycans. Core M1 and M2 glycans can then be further attached by fucose residues, sialic acid terminals and sulfatded glucuroinc acid terminals. Core M3 glycan is involved in the synthesis of alpha-dystroglycan, a heavily glycosylated protein found in muscle and brain tissues. Core M3 glycan contains a tandem repeat of ribitol 5-phosphate (Rbo5P) and -alpha3-GlcA-beta3-Xyl- repeating structures. Defects of genes encoding core glycans and modified core M3 glycans are associated with various congenital diseases, such as muscular dystrophies caused by reduced O-mannosylation of alpha-dystroglycan in skeletal muscles.

Reactions
- Dolichyl phosphate D-mannose + [Protein]-L-serine => (Man)1 (Ser/Thr)1. Dolichyl phosphate D-mannose + [Protein]-L-serine <=> Dolichyl phosphate + G13027 (R07620, EC 2.4.1.109). Catalysed by dolichyl-phosphate-mannose-protein mannosyltransferase: IAU68_03255.
